Organism: Amborella trichopoda
Source: MapMan bin assignment (PLAZA 5.0)

Genes assigned to this bin (2):
- ATR0661G563
- ATR0589G010

MapMan bin: Nutrient uptake > phosphorus assimilation > phosphate homeostasis > E2 ubiquitin-conjugating protein (PHO2)
Identifier: 25.3.3.1
Parent bin: Nutrient uptake > phosphorus assimilation > phosphate homeostasis
